# Salmonella enterica FDAARGOS_711

Carbohydrate-active enzymes of this genome, by CAZy family (locus or protein name [GenBank protein]).
Taxonomy ID: 28901
Lineage: cellular organisms; Bacteria; Pseudomonadati; Pseudomonadota; Gammaproteobacteria; Enterobacterales; Enterobacteriaceae; Salmonella
Glycoside Hydrolases (GH) in 53 proteins; GlycosylTransferases (GT) in 47 proteins; Carbohydrate Esterases (CE) in 3 proteins; Carbohydrate-Binding Modules (CBM) in 13 proteins

GH1 (1): FOC19_00645 (BglA) [QKX31844.1]
GH3 (2): FOC19_14925 (NagZ) [QKX34453.1]; FOC19_20030 (BglX) [QKX35389.1]
GH4 (2): FOC19_15465 [QKX34552.1]; FOC19_07160 (MelA) [QKX33038.1]
GH8 (1): FOC19_03720 (BcsZ) [QKX32425.1]
GH13 (4): FOC19_16670 (TreY) [QKX34776.1]; FOC19_18690 (AmyA) [QKX35149.1]; FOC19_07930 (TreC) [QKX33185.1]; FOC19_03970 [QKX32470.1]
GH18+CBM5 (1): FOC19_08760 [QKX33335.1]
GH19 (1): FOC19_19030 [QKX35211.1]
GH19+CBM73 (1): FOC19_09845 [QKX33543.1]
GH23 (6): FOC19_22065 (MltF) [QKX35765.1]; FOC19_17920 (EmtA) [QKX35005.1]; FOC19_08580 (SltY) [QKX33300.1]; FOC19_23420 (IagB) [QKX36006.1]; FOC19_06760 [QKX32964.1]; FOC19_00960 (MltC) [QKX31904.1]
GH23+CBM50+CBM50 (1): FOC19_09980 (MltD) [QKX33564.1]
GH24 (5): FOC19_10530 [QKX36129.1]; FOC19_22320 [QKX35813.1]; FOC19_23980 (fragment) [QKX36282.1]; FOC19_14000 [QKX34287.1]; FOC19_03660 (fragment) [QKX32414.1]
GH30 (1): FOC19_07805 (SrfJ) [QKX33160.1]
GH31 (3): FOC19_08880 [QKX33359.1]; FOC19_04395 (YicI) [QKX32552.1]; FOC19_05760 [QKX32784.1]
GH33 (1): FOC19_15135 [QKX34492.1]
GH37 (2): FOC19_17905 [QKX36191.1]; FOC19_03650 (TreF) [QKX32412.1]
GH43 (1): FOC19_09420 [QKX33461.1]
GH73 (2): FOC19_14790 (FlgJ) [QKX34427.1]; FOC19_03965 [QKX32469.1]
GH77 (1): FOC19_03205 (MalQ) [QKX32328.1]
GH90 (1): FOC19_10630 [QKX33677.1]
GH102 (1): FOC19_00330 (MltA) [QKX31786.1]
GH103 (1): FOC19_23190 (MltB) [QKX35961.1]
GH104 (1): FOC19_01570 [QKX32018.1]
GH105 (1): FOC19_18430 [QKX35103.1]
GH108 (1): FOC19_08750 [QKX33333.1]
GH127 (1): FOC19_04045 [QKX32485.1]
GH186 (2): FOC19_14630 (MdoG) [QKX34396.1]; FOC19_16990 [QKX34835.1]
GHnc (3): FOC19_24375 [QKX36353.1]; FOC19_04680 [QKX32601.1]; FOC19_14875 (YceG) [QKX34443.1]
GT1 (1): FOC19_22900 (IroB) [QKX35910.1]
GT2 (12): FOC19_19750 (WcaE) [QKX35335.1]; FOC19_19630 (RfbV) [QKX35312.1]; FOC19_11805 [QKX33895.1]; FOC19_12625 [QKX34040.1]; FOC19_19770 (WcaA) [QKX35339.1]; FOC19_14635 (MdoH) [QKX34397.1]; FOC19_12645 [QKX34044.1]; FOC19_19620 (RfbN) [QKX35310.1]; FOC19_20695 (ArnC) [QKX35513.1]; FOC19_06690 [QKX32950.1]; FOC19_03730 (BcsA) [QKX32427.1]; FOC19_04185 [QKX32513.1]
GT4 (8): FOC19_19725 (WcaI) [QKX35330.1]; FOC19_12630 [QKX34041.1]; FOC19_19625 [QKX35311.1]; FOC19_19760 (WcaC) [QKX35337.1]; FOC19_19695 (WcaL) [QKX35324.1]; FOC19_04220 [QKX32520.1]; FOC19_04260 [QKX32527.1]; FOC19_04245 (WaaB) [QKX32525.1]
GT5 (1): FOC19_03310 (GlgA) [QKX32348.1]
GT8 (2): FOC19_04240 (WaaO) [QKX32524.1]; FOC19_04235 (RfaJ) [QKX32523.1]
GT9 (3): FOC19_04265 (RfaQ) [QKX32528.1]; FOC19_04205 (RfaF) [QKX32517.1]; FOC19_04210 (RfaC) [QKX32518.1]
GT19 (1): FOC19_09825 (LpxB) [QKX33539.1]
GT20 (1): FOC19_18515 (OtsA) [QKX35119.1]
GT26 (1): FOC19_05320 (RffM) [QKX32711.1]
GT28 (1): FOC19_09315 (MurG) [QKX33441.1]
GT30 (1): FOC19_04270 (WaaA) [QKX32529.1]
GT35 (2): FOC19_03305 (GlgP) [QKX32347.1]; FOC19_03210 (MalP) [QKX32329.1]
GT51 (4): FOC19_21885 (PbpC) [QKX35731.1]; FOC19_09630 (MrcB) [QKX33501.1]; FOC19_03105 (MrcA) [QKX32308.1]; FOC19_02265 (MtgA) [QKX32151.1]
GT56 (1): FOC19_05310 [QKX32709.1]
GT73 (1): FOC19_04225 (WaaZ) [QKX32521.1]
GT83 (1): FOC19_20710 (ArnT) [QKX35516.1]
GT119 (2): FOC19_09310 (FtsW) [QKX33440.1]; FOC19_12215 (MrdB) [QKX33969.1]
GT120 (1): FOC19_05315 (WzyE) [QKX32710.1]
GT121 (1): FOC19_04215 (RfaL) [QKX32519.1]
GTnc (2): FOC19_12650 [QKX34045.1]; FOC19_06450 [QKX32909.1]
CE8 (1): FOC19_12965 [QKX34097.1]
CE9 (1): FOC19_12435 (NagA) [QKX34004.1]
CE11 (1): FOC19_09345 (LpxC) [QKX33447.1]
CBM34+GH13 (1): FOC19_11025 (MalZ) [QKX33749.1]
CBM48+GH13 (4): FOC19_16675 (TreZ) [QKX34777.1]; FOC19_16665 (GlgX) [QKX34775.1]; FOC19_03325 (GlgB) [QKX32351.1]; FOC19_03320 (GlgX) [QKX32350.1]
CBM50 (5): FOC19_18325 (MepM) [QKX35083.1]; FOC19_23665 (NlpD) [QKX36052.1]; FOC19_23005 (LysM) [QKX35931.1]; FOC19_00580 [QKX31831.1]; FOC19_00010 (NlpD) [QKX31724.1]